Organism: Physcomitrium patens
Source: MapMan bin assignment (MapMan store resource 542)

Genes assigned to this bin (6):
pp3c11_6610v3.1 pp3c11_6630v3.1 pp3c17_15650v3.1 pp3c1_30360v3.1 pp3c1_40090v3.1 pp3c7_22760v3.1

MapMan bin: Protein homeostasis > proteolysis > serine-type peptidase activities > mitochondrion Clp-type protease complex > unfoldase component ClpX
Identifier: 19.4.2.8.2
Parent bin: Protein homeostasis > proteolysis > serine-type peptidase activities > mitochondrion Clp-type protease complex
